Regulon: Carubv10009638m.g targets
Species: Capsella rubella
Database: PlantRegMap
Method: promoter scan with the factor's binding motif, no further support

Genes with the motif in their promoter (462):
Carubv10015507m.g, Carubv10007619m.g, Carubv10016617m.g, Carubv10012789m.g, Carubv10025788m.g, Carubv10016056m.g, Carubv10028638m.g, Carubv10000685m.g, Carubv10024516m.g, Carubv10018106m.g, Carubv10022394m.g, Carubv10003767m.g, Carubv10024090m.g, Carubv10024918m.g, Carubv10024333m.g, Carubv10025685m.g, Carubv10023061m.g, Carubv10024091m.g, Carubv10015438m.g, Carubv10016093m.g, Carubv10017527m.g, Carubv10022575m.g, Carubv10025103m.g, Carubv10018409m.g, Carubv10011667m.g,
Carubv10027469m.g, Carubv10028646m.g, Carubv10003255m.g, Carubv10011639m.g, Carubv10023994m.g, Carubv10025036m.g, Carubv10000395m.g, Carubv10028465m.g, Carubv10013783m.g, Carubv10025803m.g, Carubv10007390m.g, Carubv10028426m.g, Carubv10024493m.g, Carubv10009411m.g, Carubv10016428m.g, Carubv10003159m.g, Carubv10022703m.g, Carubv10018513m.g, Carubv10008027m.g, Carubv10024982m.g, Carubv10028641m.g, Carubv10013099m.g, Carubv10022194m.g, Carubv10009442m.g, Carubv10012022m.g,
Carubv10018826m.g, Carubv10014871m.g, Carubv10006507m.g, Carubv10004218m.g, Carubv10017143m.g, Carubv10018606m.g, Carubv10017684m.g, Carubv10023779m.g, Carubv10000275m.g, Carubv10028066m.g, Carubv10003667m.g, Carubv10010765m.g, Carubv10011310m.g, Carubv10001703m.g, Carubv10017219m.g, Carubv10017770m.g, Carubv10014861m.g, Carubv10000801m.g, Carubv10006398m.g, Carubv10020249m.g, Carubv10025392m.g, Carubv10019205m.g, Carubv10020327m.g, Carubv10001861m.g, Carubv10008811m.g,
Carubv10011388m.g, Carubv10018971m.g, Carubv10015205m.g, Carubv10017299m.g, Carubv10021298m.g, Carubv10020509m.g, Carubv10018937m.g, Carubv10012475m.g, Carubv10021647m.g, Carubv10014384m.g, Carubv10015737m.g, Carubv10012510m.g, Carubv10017950m.g, Carubv10009395m.g, Carubv10004608m.g, Carubv10028391m.g, Carubv10020801m.g, Carubv10021103m.g, Carubv10004038m.g, Carubv10023386m.g, Carubv10009647m.g, Carubv10002932m.g, Carubv10022157m.g, Carubv10010213m.g, Carubv10010376m.g,
Carubv10019307m.g, Carubv10021568m.g, Carubv10024593m.g, Carubv10013615m.g, Carubv10006891m.g, Carubv10001534m.g, Carubv10011997m.g, Carubv10022467m.g, Carubv10021333m.g, Carubv10001619m.g, Carubv10000071m.g, Carubv10027596m.g, Carubv10024760m.g, Carubv10012034m.g, Carubv10007046m.g, Carubv10021750m.g, Carubv10015363m.g, Carubv10026359m.g, Carubv10011166m.g, Carubv10008842m.g, Carubv10024862m.g, Carubv10003681m.g, Carubv10003823m.g, Carubv10021754m.g, Carubv10001747m.g,
Carubv10025661m.g, Carubv10007019m.g, Carubv10010517m.g, Carubv10020035m.g, Carubv10024535m.g, Carubv10014139m.g, Carubv10003208m.g, Carubv10007753m.g, Carubv10002513m.g, Carubv10028098m.g, Carubv10020948m.g, Carubv10003905m.g, Carubv10003614m.g, Carubv10007438m.g, Carubv10019555m.g, Carubv10027789m.g, Carubv10025267m.g, Carubv10002545m.g, Carubv10015181m.g, Carubv10004562m.g, Carubv10022812m.g, Carubv10018426m.g, Carubv10027685m.g, Carubv10021547m.g, Carubv10012768m.g,
Carubv10014843m.g, Carubv10011574m.g, Carubv10007714m.g, Carubv10011273m.g, Carubv10014738m.g, Carubv10009611m.g, Carubv10021917m.g, Carubv10019609m.g, Carubv10017269m.g, Carubv10024581m.g, Carubv10003094m.g, Carubv10013435m.g, Carubv10019546m.g, Carubv10017980m.g, Carubv10007388m.g, Carubv10015711m.g, Carubv10022017m.g, Carubv10007673m.g, Carubv10021343m.g, Carubv10003008m.g, Carubv10013345m.g, Carubv10023603m.g, Carubv10013358m.g, Carubv10023634m.g, Carubv10006356m.g,
Carubv10020831m.g, Carubv10015071m.g, Carubv10002354m.g, Carubv10026065m.g, Carubv10027568m.g, Carubv10018682m.g, Carubv10023985m.g, Carubv10028428m.g, Carubv10015278m.g, Carubv10025666m.g, Carubv10019383m.g, Carubv10009707m.g, Carubv10015232m.g, Carubv10028471m.g, Carubv10010097m.g, Carubv10002434m.g, Carubv10012615m.g, Carubv10002502m.g, Carubv10026718m.g, Carubv10005327m.g, Carubv10009865m.g, Carubv10021933m.g, Carubv10001258m.g, Carubv10014443m.g, Carubv10008101m.g,
Carubv10011466m.g, Carubv10011804m.g, Carubv10001093m.g, Carubv10021335m.g, Carubv10021734m.g, Carubv10005875m.g, Carubv10007288m.g, Carubv10011769m.g, Carubv10007533m.g, Carubv10008742m.g, Carubv10015536m.g, Carubv10004290m.g, Carubv10002232m.g, Carubv10010936m.g, Carubv10019403m.g, Carubv10026799m.g, Carubv10002653m.g, Carubv10013669m.g, Carubv10002566m.g, Carubv10018988m.g, Carubv10023776m.g, Carubv10012969m.g, Carubv10000976m.g, Carubv10011825m.g, Carubv10007888m.g,
Carubv10028671m.g, Carubv10015069m.g, Carubv10004095m.g, Carubv10004566m.g, Carubv10008501m.g, Carubv10027192m.g, Carubv10020472m.g, Carubv10005311m.g, Carubv10018098m.g, Carubv10005924m.g, Carubv10006737m.g, Carubv10004297m.g, Carubv10017503m.g, Carubv10019554m.g, Carubv10013636m.g, Carubv10016108m.g, Carubv10019527m.g, Carubv10004048m.g, Carubv10020340m.g, Carubv10015214m.g, Carubv10008179m.g, Carubv10011942m.g, Carubv10011909m.g, Carubv10023153m.g, Carubv10016380m.g,
Carubv10013899m.g, Carubv10011589m.g, Carubv10015893m.g, Carubv10021281m.g, Carubv10023934m.g, Carubv10008908m.g, Carubv10008468m.g, Carubv10022502m.g, Carubv10010863m.g, Carubv10010764m.g, Carubv10012493m.g, Carubv10011996m.g, Carubv10016627m.g, Carubv10014846m.g, Carubv10025431m.g, Carubv10009769m.g, Carubv10007494m.g, Carubv10008274m.g, Carubv10027198m.g, Carubv10006236m.g, Carubv10025975m.g, Carubv10002021m.g, Carubv10004399m.g, Carubv10001725m.g, Carubv10014557m.g,
Carubv10000637m.g, Carubv10001954m.g, Carubv10017474m.g, Carubv10027931m.g, Carubv10009796m.g, Carubv10012044m.g, Carubv10015781m.g, Carubv10018255m.g, Carubv10020982m.g, Carubv10001225m.g, Carubv10019634m.g, Carubv10008162m.g, Carubv10024777m.g, Carubv10002538m.g, Carubv10015196m.g, Carubv10020119m.g, Carubv10015001m.g, Carubv10022437m.g, Carubv10025883m.g, Carubv10026622m.g, Carubv10023141m.g, Carubv10002243m.g, Carubv10023324m.g, Carubv10015114m.g, Carubv10016139m.g,
Carubv10014250m.g, Carubv10000466m.g, Carubv10022345m.g, Carubv10001467m.g, Carubv10018959m.g, Carubv10008754m.g, Carubv10015865m.g, Carubv10019010m.g, Carubv10001602m.g, Carubv10018347m.g, Carubv10020789m.g, Carubv10028010m.g, Carubv10027540m.g, Carubv10024753m.g, Carubv10016439m.g, Carubv10005533m.g, Carubv10001518m.g, Carubv10016207m.g, Carubv10003656m.g, Carubv10024456m.g, Carubv10009175m.g, Carubv10015210m.g, Carubv10001783m.g, Carubv10027611m.g, Carubv10025314m.g,
Carubv10013161m.g, Carubv10021843m.g, Carubv10020093m.g, Carubv10016089m.g, Carubv10017502m.g, Carubv10020399m.g, Carubv10028482m.g, Carubv10009559m.g, Carubv10004606m.g, Carubv10003269m.g, Carubv10026694m.g, Carubv10027271m.g, Carubv10019850m.g, Carubv10016313m.g, Carubv10019525m.g, Carubv10009492m.g, Carubv10016848m.g, Carubv10027791m.g, Carubv10010302m.g, Carubv10015206m.g, Carubv10003718m.g, Carubv10023091m.g, Carubv10005820m.g, Carubv10005631m.g, Carubv10022286m.g,
Carubv10020102m.g, Carubv10019497m.g, Carubv10007090m.g, Carubv10025588m.g, Carubv10001555m.g, Carubv10014781m.g, Carubv10012589m.g, Carubv10014269m.g, Carubv10025317m.g, Carubv10021699m.g, Carubv10003234m.g, Carubv10005188m.g, Carubv10007455m.g, Carubv10017182m.g, Carubv10027390m.g, Carubv10018410m.g, Carubv10026366m.g, Carubv10021586m.g, Carubv10003721m.g, Carubv10013822m.g, Carubv10004539m.g, Carubv10019899m.g, Carubv10028346m.g, Carubv10007710m.g, Carubv10022061m.g,
Carubv10007941m.g, Carubv10008967m.g, Carubv10024482m.g, Carubv10028667m.g, Carubv10023137m.g, Carubv10027726m.g, Carubv10022176m.g, Carubv10000267m.g, Carubv10005571m.g, Carubv10019443m.g, Carubv10021897m.g, Carubv10012388m.g, Carubv10026424m.g, Carubv10015493m.g, Carubv10010700m.g, Carubv10022838m.g, Carubv10013658m.g, Carubv10018695m.g, Carubv10015687m.g, Carubv10007011m.g, Carubv10011020m.g, Carubv10012386m.g, Carubv10007970m.g, Carubv10000036m.g, Carubv10007176m.g,
Carubv10002610m.g, Carubv10026746m.g, Carubv10008521m.g, Carubv10000134m.g, Carubv10019340m.g, Carubv10003328m.g, Carubv10006212m.g, Carubv10011145m.g, Carubv10015354m.g, Carubv10007020m.g, Carubv10018645m.g, Carubv10019392m.g, Carubv10002618m.g, Carubv10010341m.g, Carubv10025542m.g, Carubv10025467m.g, Carubv10002943m.g, Carubv10022630m.g, Carubv10011496m.g, Carubv10022621m.g, Carubv10022882m.g, Carubv10014943m.g, Carubv10020263m.g, Carubv10011249m.g, Carubv10016036m.g,
Carubv10000241m.g, Carubv10015509m.g, Carubv10018859m.g, Carubv10018560m.g, Carubv10019456m.g, Carubv10009830m.g, Carubv10028117m.g, Carubv10000099m.g, Carubv10021414m.g, Carubv10021542m.g, Carubv10007481m.g, Carubv10013071m.g, Carubv10020418m.g, Carubv10024916m.g, Carubv10028278m.g, Carubv10007456m.g, Carubv10027698m.g, Carubv10001934m.g, Carubv10014774m.g, Carubv10011128m.g, Carubv10028268m.g, Carubv10018192m.g, Carubv10012627m.g, Carubv10019671m.g, Carubv10002723m.g,
Carubv10020592m.g, Carubv10028145m.g, Carubv10022655m.g, Carubv10014217m.g, Carubv10008174m.g, Carubv10022516m.g, Carubv10027544m.g, Carubv10026954m.g, Carubv10022600m.g, Carubv10027195m.g, Carubv10020779m.g, Carubv10002154m.g
